Riboflavin/FAD biosynthesis in Nitratidesulfovibrio vulgaris Hildenborough

Genome GCF_000195755.1 (Thermodesulfobacteriota); 7 of 12 orthologous groups present.

- ribA, GTP cyclohydrolase II (COG0807; EC 3.5.4.25): DVU_RS05665 (WP_010938495.1, 409 aa)
  GTP + 4 H2O = 2,5-diamino-6-hydroxy-4-(5-phosphoribosylamino)-pyrimidine + formate + 2 phosphate + 3 H(+)
- RibD1, Diaminohydroxyphosphoribosylaminopyrimidine deaminase (COG0117; EC 3.5.4.26): DVU_RS05675 (WP_010938497.1, 377 aa)
  2,5-diamino-6-hydroxy-4-(5-phosphoribosylamino)-pyrimidine + H2O + H(+) = 5-amino-6-(5-phospho-D-ribosylamino)uracil + NH4(+)
- RibD2, 5-amino-6-(5-phosphoribosylamino)uracil reductase (COG1985; EC 1.1.1.193): DVU_RS05675 (WP_010938497.1, 377 aa)
  5-amino-6-(5-phospho-D-ribitylamino)uracil + NADP(+) = 5-amino-6-(5-phospho-D-ribosylamino)uracil + NADPH + H(+)
- RibB, 3,4-dihydroxy-2-butanone 4-phosphate synthase (COG0108; EC 4.1.99.12): DVU_RS05665 (WP_010938495.1, 409 aa), DVU_RS08430 (WP_010939063.1, 214 aa)
  D-ribulose 5-phosphate = (2S)-2-hydroxy-3-oxobutyl phosphate + formate + H(+)
- RibE, 6,7-dimethyl-8-ribityllumazine synthase (COG0054; EC 2.5.1.78): DVU_RS05660 (WP_010938494.1, 156 aa)
  (2S)-2-hydroxy-3-oxobutyl phosphate + 5-amino-6-(D-ribitylamino)uracil = 6,7-dimethyl-8-(1-D-ribityl)lumazine + phosphate + 2 H2O + H(+)
- RibC, Riboflavin synthase (COG0307; EC 2.5.1.9): DVU_RS05670 (WP_010938496.1, 220 aa)
  2 6,7-dimethyl-8-(1-D-ribityl)lumazine + H(+) = 5-amino-6-(D-ribitylamino)uracil + riboflavin
- RibF1, FAD synthase (COG0196; EC 2.7.7.2): DVU_RS02190 (WP_010937757.1, 314 aa)
  FMN + ATP + H(+) = FAD + diphosphate
Not found in this genome: gch3 (COG2429), ArfB (COG1402), RibCA (COG1731), RifK (COG1339), RibL (COG0615)
